Glycolysis / Gluconeogenesis - Oncorhynchus nerka (sockeye salmon)
KEGG pathway one00010
Organism: Oncorhynchus nerka (sockeye salmon) (Eukaryotes > Animals > Fishes > other Teleostei)
Genes are placed on KEGG's reference pathway by orthology. The organism may not use every step.
Class: Metabolism > Carbohydrate metabolism

Glycolysis is the process of converting glucose into pyruvate and generating small amounts of ATP (energy) and NADH (reducing power). It is a central pathway that produces important precursor metabolites: six-carbon compounds of glucose-6P and fructose-6P and three-carbon compounds of glycerone-P, glyceraldehyde-3P, glycerate-3P, phosphoenolpyruvate, and pyruvate. Acetyl-CoA, another important precursor metabolite, is produced by oxidative decarboxylation of pyruvate. When the enzyme genes of this pathway are examined in completely sequenced genomes, the reaction steps of three-carbon compounds from glycerone-P to pyruvate form a conserved core module, which is found in almost all organisms and which sometimes contains operon structures in bacterial genomes. Gluconeogenesis is a synthesis pathway of glucose from noncarbohydrate precursors. It is essentially a reversal of glycolysis with minor variations of alternative paths.

Glycolysis (Embden-Meyerhof pathway), glucose => pyruvate (module M00001, complete in this genome)
1) alpha-D-Glucose => alpha-D-Glucose 6-phosphate. ATP + alpha-D-Glucose <=> ADP + alpha-D-Glucose 6-phosphate (R01786, EC 2.7.1.1, 2.7.1.2). Catalysed by hexokinase: 115103731, 115105501, 115111772, hk1 (115113020), hkdc1 (115113021), 115140238, 115142515, 115144431; glucokinase: 115111839, 115140290. Alternatively: alpha-D-Glucose + ADP <=> alpha-D-Glucose 6-phosphate + AMP (R09085, EC 2.7.1.147). Catalysed by ADP-dependent glucokinase: adpgk (115134561), 115138339, 115146378.
2) alpha-D-Glucose 6-phosphate <=> D-Fructose 6-phosphate (R13199, EC 5.3.1.9). Catalysed by glucose-6-phosphate isomerase: 115112482, gpib (115113763), 115133988.
3) D-Fructose 6-phosphate => D-Fructose 1,6-bisphosphate. ATP + D-Fructose 6-phosphate <=> ADP + D-Fructose 1,6-bisphosphate (R00756, EC 2.7.1.11). Catalysed by 6-phosphofructokinase 1: 115102656, 115103140, pfkpa (115105089), 115105631, 115114355, 115139750, pfkmb (115143179).
4) D-Fructose 1,6-bisphosphate <=> Glycerone phosphate + D-Glyceraldehyde 3-phosphate (R01068, EC 4.1.2.13). Catalysed by fructose-bisphosphate aldolase, class I: aldoab (115106737), 115110005, 115127546, 115129349, 115130546, 115136747, 115142177, 115145241.
5) Glycerone phosphate <=> D-Glyceraldehyde 3-phosphate. D-Glyceraldehyde 3-phosphate <=> Glycerone phosphate (R01015, EC 5.3.1.1). Catalysed by triosephosphate isomerase (TIM): 115105801, 115128361, tpi1a (115131638), 115141324.
6) D-Glyceraldehyde 3-phosphate <=> 3-Phospho-D-glyceroyl phosphate. D-Glyceraldehyde 3-phosphate + Orthophosphate + NAD+ <=> 3-Phospho-D-glyceroyl phosphate + NADH + H+ (R01061, EC 1.2.1.12). Catalysed by glyceraldehyde 3-phosphate dehydrogenase (phosphorylating): 115128351, 115128352, 115131646, gapdh (115140761), 115142010; glyceraldehyde-3-phosphate dehydrogenase (phosphorylating), spermatogenic: gapdhs (115102136), 115140891.
7) 3-Phospho-D-glyceroyl phosphate <=> 3-Phospho-D-glycerate. ATP + 3-Phospho-D-glycerate <=> ADP + 3-Phospho-D-glyceroyl phosphate (R01512, EC 2.7.2.3). Catalysed by phosphoglycerate kinase: 115105493, 115135951.
8) 3-Phospho-D-glycerate <=> 2-Phospho-D-glycerate. 2-Phospho-D-glycerate <=> 3-Phospho-D-glycerate (R01518, EC 5.4.2.11). Catalysed by 2,3-bisphosphoglycerate-dependent phosphoglycerate mutase: 115101128, pgam1 (115113064), 115117337, 115122119, 115123912; bisphosphoglycerate/phosphoglycerate mutase: bpgm (115109699), 115115104.
9) 2-Phospho-D-glycerate <=> Phosphoenolpyruvate. 2-Phospho-D-glycerate <=> Phosphoenolpyruvate + H2O (R00658, EC 4.2.1.11). Catalysed by enolase 1/2/3: 115122349, 115127099, 115128359, 115131639, eno1a (115132559), 115141963, 115142093, eno1b (115142990); enolase 4: eno4 (115113260).
10) Phosphoenolpyruvate => Pyruvate. ATP + Pyruvate <=> ADP + Phosphoenolpyruvate (R00200, EC 2.7.1.40). Catalysed by pyruvate kinase: 115113617, 115119498, pkmb (115121312), 115128063.

Gluconeogenesis, oxaloacetate => fructose-6P (module M00003, complete in this genome)
1) Oxaloacetate => Phosphoenolpyruvate. GTP + Oxaloacetate <=> GDP + Phosphoenolpyruvate + CO2 (R00431, EC 4.1.1.32). Catalysed by phosphoenolpyruvate carboxykinase (GTP): 115104854, pck2 (115130229), pck1 (115142862). Alternatively: ITP + Oxaloacetate <=> IDP + Phosphoenolpyruvate + CO2 (R00726, EC 4.1.1.32). Catalysed by phosphoenolpyruvate carboxykinase (GTP): 115104854, pck2, pck1.
2) Phosphoenolpyruvate <=> 2-Phospho-D-glycerate. Reaction R00658 (115122349, 115127099, 115128359, 115131639, eno1a, 115141963, 115142093, eno1b, eno4), as in step 9 of module M00001.
3) 2-Phospho-D-glycerate <=> 3-Phospho-D-glycerate. Reaction R01518 (115101128, pgam1, 115117337, 115122119, 115123912, bpgm, 115115104), as in step 8 of module M00001.
4) 3-Phospho-D-glycerate <=> 3-Phospho-D-glyceroyl phosphate. Reaction R01512 (115105493, 115135951), as in step 7 of module M00001.
5) 3-Phospho-D-glyceroyl phosphate <=> D-Glyceraldehyde 3-phosphate. Reaction R01061 (115128351, 115128352, 115131646, gapdh, 115142010, gapdhs, 115140891), as in step 6 of module M00001.
6) D-Glyceraldehyde 3-phosphate <=> Glycerone phosphate. Reaction R01015 (115105801, 115128361, tpi1a, 115141324), as in step 5 of module M00001.
7) Glycerone phosphate + D-Glyceraldehyde 3-phosphate <=> D-Fructose 1,6-bisphosphate. Reaction R01068 (aldoab, 115110005, 115127546, 115129349, 115130546, 115136747, 115142177, 115145241), as in step 4 of module M00001.
8) D-Fructose 1,6-bisphosphate => D-Fructose 6-phosphate. D-Fructose 1,6-bisphosphate + H2O <=> D-Fructose 6-phosphate + Orthophosphate (R00762, EC 3.1.3.11). Catalysed by fructose-1,6-bisphosphatase I: 115105947, 115125449, 115126857, fbp1a (115127127).

Further reactions
  Pyruvate + Thiamin diphosphate => 2-(alpha-Hydroxyethyl)thiamine diphosphate. Pyruvate + Thiamin diphosphate <=> 2-(alpha-Hydroxyethyl)thiamine diphosphate + CO2 (R00014, EC 1.2.4.1). Catalysed by pyruvate dehydrogenase E1 component subunit alpha: 115101415, 115104976, 115135548; pyruvate dehydrogenase E1 component subunit beta: pdhb (115123453), 115123663.
  2-(alpha-Hydroxyethyl)thiamine diphosphate + Enzyme N6-(lipoyl)lysine <=> [Dihydrolipoyllysine-residue acetyltransferase] S-acetyldihydrolipoyllysine + Thiamin diphosphate (R03270, EC 1.2.4.1). Catalysed by pyruvate dehydrogenase E1 component subunit alpha: 115101415, 115104976, 115135548; pyruvate dehydrogenase E1 component subunit beta: pdhb, 115123663.
  Enzyme N6-(dihydrolipoyl)lysine <=> Enzyme N6-(lipoyl)lysine. Enzyme N6-(dihydrolipoyl)lysine + NAD+ <=> Enzyme N6-(lipoyl)lysine + NADH + H+ (R07618, EC 1.8.1.4). Catalysed by dihydrolipoyl dehydrogenase: 115134466, 115144793.
  alpha-D-Glucose <=> beta-D-Glucose (R01602, EC 5.1.3.3). Catalysed by aldose 1-epimerase: galm (115113130).
  beta-D-Glucose => beta-D-Glucose 6-phosphate. ATP + beta-D-Glucose <=> ADP + beta-D-Glucose 6-phosphate (R01600, EC 2.7.1.1, 2.7.1.2). Catalysed by hexokinase: 115103731, 115105501, 115111772, hk1, hkdc1, 115140238, 115142515, 115144431; glucokinase: 115111839, 115140290.
  beta-D-Glucose <=> beta-D-Glucose 6-phosphate. beta-D-Glucose + ADP <=> beta-D-Glucose 6-phosphate + AMP (R09086, EC 2.7.1.147). Catalysed by ADP-dependent glucokinase: adpgk, 115138339, 115146378.
  alpha-D-Glucose 6-phosphate => alpha-D-Glucose. alpha-D-Glucose 6-phosphate + H2O <=> alpha-D-Glucose + Orthophosphate (R01788, EC 3.1.3.9). Catalysed by glucose-6-phosphatase: 115106445, g6pc2 (115108704), 115110372, 115143979, g6pc3 (115144289), 115144542.
  alpha-D-Glucose 6-phosphate <=> beta-D-Glucose 6-phosphate (R02739, EC 5.3.1.9). Catalysed by glucose-6-phosphate isomerase: 115112482, gpib, 115133988.
  alpha-D-Glucose 6-phosphate <=> beta-D-Fructose 6-phosphate (R02740, EC 5.3.1.9). Catalysed by glucose-6-phosphate isomerase: 115112482, gpib, 115133988.
  3-Phospho-D-glyceroyl phosphate <=> 2,3-Bisphospho-D-glycerate (R01662, EC 5.4.2.4). Catalysed by bisphosphoglycerate/phosphoglycerate mutase: bpgm, 115115104.
  2,3-Bisphospho-D-glycerate <=> 3-Phospho-D-glycerate. 2,3-Bisphospho-D-glycerate + Protein histidine <=> 3-Phospho-D-glycerate + Protein N(tau)-phospho-L-histidine (R01516, EC 5.4.2.11). Catalysed by bisphosphoglycerate/phosphoglycerate mutase: bpgm, 115115104.
  2,3-Bisphospho-D-glycerate => 2-Phospho-D-glycerate. 2,3-Bisphospho-D-glycerate + H2O <=> 2-Phospho-D-glycerate + Orthophosphate (R09532, EC 3.1.3.80). Catalysed by multiple inositol-polyphosphate phosphatase / 2,3-bisphosphoglycerate 3-phosphatase: minpp1 (115106353), 115135101, 115144055.
  Acetate => Acetyl-CoA. ATP + Acetate + CoA <=> AMP + Diphosphate + Acetyl-CoA (R00235, EC 6.2.1.1). Catalysed by acetyl-CoA synthetase: 115102194, 115122080, 115124238, 115131989, acss1 (115135210).
  Acetaldehyde <=> Acetate. Acetaldehyde + NAD+ + H2O <=> Acetate + NADH + H+ (R00710, EC 1.2.1.3). Catalysed by aldehyde dehydrogenase (NAD+): 115102563, 115102664, aldh3a2b (115106814), aldh16a1 (115110049), 115124881, 115125326, 115129275; aldehyde dehydrogenase family 9 member A1: aldh9a1a.1 (115108629), aldh9a1b (115114631); aldehyde dehydrogenase family 7 member A1: aldh7a1 (115118459).
  Acetaldehyde <=> Acetate. Acetaldehyde + NADP+ + H2O <=> Acetate + NADPH + H+ (R00711, EC 1.2.1.5). Catalysed by aldehyde dehydrogenase (NAD(P)+): 115104366, 115110842, aldh3b4 (115111335).
  (S)-Lactate <=> Pyruvate. (S)-Lactate + NAD+ <=> Pyruvate + NADH + H+ (R00703, EC 1.1.1.27). Catalysed by L-lactate dehydrogenase: 115106885, 115109706, 115109744, 115133233, 115133937, ldha (115134644).
  Ethanol <=> Acetaldehyde. Ethanol + NADP+ <=> Acetaldehyde + NADPH + H+ (R00746, EC 1.1.1.2). Catalysed by alcohol dehydrogenase (NADP+): 115108631, 115140150, akr1a1b (115145365).
  Ethanol <=> Acetaldehyde. Ethanol + NAD+ <=> Acetaldehyde + NADH + H+ (R00754, EC 1.1.1.1). Catalysed by S-(hydroxymethyl)glutathione dehydrogenase / alcohol dehydrogenase: 115129160, 115130799, 115146120.
  D-Glucose 1-phosphate <=> alpha-D-Glucose 6-phosphate (R00959, EC 5.4.2.2). Catalysed by phosphoglucomutase: pgm1 (115108661), 115114862, 115145335.

Compounds on the reference map, across all species
Pyruvate; Acetyl-CoA; D-Glucose; Acetate; Oxaloacetate; Thiamin diphosphate; Phosphoenolpyruvate; Acetaldehyde; D-Fructose 6-phosphate; D-Glucose 1-phosphate; Glycerone phosphate; D-Glyceraldehyde 3-phosphate; (S)-Lactate; 3-Phospho-D-glycerate; beta-D-Glucose; 3-Phospho-D-glyceroyl phosphate; alpha-D-Glucose; D-Fructose 1,6-bisphosphate; Ethanol; 2-Phospho-D-glycerate; alpha-D-Glucose 6-phosphate; 2,3-Bisphospho-D-glycerate; beta-D-Glucose 6-phosphate; Salicin; 2-(alpha-Hydroxyethyl)thiamine diphosphate; Arbutin; Arbutin 6-phosphate; Salicin 6-phosphate; Enzyme N6-(lipoyl)lysine; Enzyme N6-(dihydrolipoyl)lysine; [Dihydrolipoyllysine-residue acetyltransferase] S-acetyldihydrolipoyllysine

Modules complete in this genome
  Glycolysis, core module involving three-carbon compounds (M00002)
  Gluconeogenesis, oxaloacetate => fructose-6P (M00003)
  Glycolysis (Embden-Meyerhof pathway), glucose => pyruvate (M00001)

Related pathways
  Citrate cycle (TCA cycle); Pentose phosphate pathway; Starch and sucrose metabolism; Pyruvate metabolism; Propanoate metabolism
